A KEGG organism pathway
Organism: Desulforapulum autotrophicum (Prokaryotes > Bacteria > Thermodesulfobacteriota > Desulforapulum)
Projected from a reference pathway through KEGG orthologs, so not all of it need apply to this organism.

Reaction sequence 1:
Step 1: Sulfate <=> Adenylyl sulfate. ATP + Sulfate <=> Diphosphate + Adenylyl sulfate (R00529, EC 2.7.7.4). Catalysed by sulfate adenylyltransferase: sat1 (HRM2_25160), sat2 (HRM2_31180).
Step 2: Adenylyl sulfate <=> Sulfite. AMP + Sulfite + FAD <=> Adenylyl sulfate + FADH2 (R08553, EC 1.8.99.2). Catalysed by adenylylsulfate reductase, subunit A: aprA (HRM2_04510); adenylylsulfate reductase, subunit B: aprB (HRM2_04520).
Step 3: Sulfite <=> Protein-trisulfide. Protein-trisulfide + NAD+ + 3 H2O <=> Protein dithiol + Sulfite + NADH + H+ (R00861, EC 1.8.1.22). Catalysed by dissimilatory sulfite reductase alpha subunit: dsrA2 (HRM2_42400); dissimilatory sulfite reductase beta subunit: dsrB2 (HRM2_42390).
Step 4: Protein-trisulfide <=> Hydrogen sulfide. Hydrogen sulfide + Protein dithiol + 2 p-Benzoquinone <=> Protein-trisulfide + 2 Hydroquinone (R13227, EC 1.8.5.10). Catalysed by [DsrC]-trisulfide reductase subunit M: hmeC (HRM2_31640); [DsrC]-trisulfide reductase subunit K: hmeD (HRM2_31650); [DsrC]-trisulfide reductase subunit J: hmeE1 (HRM2_31660); [DsrC]-trisulfide reductase subunit O: hmeE2 (HRM2_31670); [DsrC]-trisulfide reductase subunit P: hmeB (HRM2_31680).

Reaction sequence 2:
Step 1: L-Serine => O-Acetyl-L-serine. L-Serine + Acetyl-CoA <=> O-Acetyl-L-serine + CoA (R00586, EC 2.3.1.30). Catalysed by serine O-acetyltransferase: cysE1 (HRM2_06900), cysE2 (HRM2_25340).
Step 2: O-Acetyl-L-serine + Hydrogen sulfide => L-Cysteine. O-Acetyl-L-serine + Hydrogen sulfide <=> L-Cysteine + Acetate (R00897, EC 2.5.1.47). Catalysed by cysteine synthase: cysA1 (HRM2_06910).

Further reactions:
- Thiosulfate => Sulfite. Thiosulfate + Cyanide ion <=> Sulfite + Thiocyanate (R01931, EC 2.8.1.1). Catalysed by thiosulfate/3-mercaptopyruvate sulfurtransferase: sseA (HRM2_12810), HRM2_13890.
- L-Homoserine => O-Succinyl-L-homoserine. Succinyl-CoA + L-Homoserine <=> CoA + O-Succinyl-L-homoserine (R01777, EC 2.3.1.46). Catalysed by homoserine O-acetyltransferase/O-succinyltransferase: metX (HRM2_46520).
- Trithionate + HO- + NAD+ + 2 H2O <=> 3 HSO3- + NADH + H+ (R00295, EC 1.8.1.22). Catalysed by dissimilatory sulfite reductase alpha subunit: dsrA2; dissimilatory sulfite reductase beta subunit: dsrB2.

Other genes on the map:
- HRM2_01560: ABC-type transporter, substrate-binding protein [K15553]
- HRM2_07950: ABC-type transporter, substrate binding protein [K15553]
- HRM2_01550: ABC-type transporter, permease protein (membrane spanning protein) [K15554]
- HRM2_07960: ABC-type transporter, membrane spanning protein [K15554]
- HRM2_01540: ABC-type transporter, ATP-binding protein (ATPase) [K15555; EC 7.6.2.14]
- HRM2_07970: ABC-type transporter, ATP-binding protein [K15555; EC 7.6.2.14]
- HRM2_45080: putative dissimilatory sulfite reductase

This pathway is Sulfur metabolism - Desulforapulum autotrophicum.
KEGG pathway dat00920
Class: Metabolism > Energy metabolism

Sulfur is an essential element for life and the metabolism of organic sulfur compounds plays an important role in the global sulfur cycle. Sulfur occurs in various oxidation states ranging from +6 in sulfate to -2 in sulfide (H2S). Sulfate reduction can occur in both an energy consuming assimilatory pathway and an energy producing dissimilatory pathway. The assimilatory pathway, which is found in a wide range of organisms, produces reduced sulfur compounds for the biosynthesis of S-containing amino acids and does not lead to direct excretion of sulfide. In the dissimilatory pathway, which is restricted to obligatory anaerobic bacterial and archaeal lineages, sulfate (or sulfur) is the terminal electron acceptor of the respiratory chain producing large quantities of inorganic sulfide. Both pathways start from the activation of sulfate by reaction with ATP to form adenylyl sulfate (APS). In the assimilatory pathway APS is converted to 3'-phosphoadenylyl sulfate (PAPS) and then reduced to sulfite, and sulfite is further reduced to sulfide by the assimilatory sulfite reductase. In the dissimilatory pathway APS is directly reduced to sulfite, and sulfite is further reduced to sulfide by the dissimilatory sulfite reductase. The capacity for oxidation of sulfur is quite widespread among bacteria and archaea, comprising phototrophs and chemolithoautotrophs. The SOX (sulfur-oxidation) system is a well-known sulfur oxidation pathway and is found in both photosynthetic and non-photosynthetic sulfur-oxidizing bacteria. Green sulfur bacteria and purple sulfur bacteria carry out anoxygenic photosynthesis with reduced sulfur compounds such as sulfide and elemental sulfur, as well as thiosulfate (in some species with the SOX system), as the electron donor for photoautotrophic growth. In some chemolithoautotrophic sulfur oxidizers (such as Thiobacillus denitrificans), it has been suggested that dissimilatory sulfur reduction enzymes operate in the reverse direction, forming a sulfur oxidation pathway from sulfite to APS and then to sulfate.

Modules complete in this genome:
- Cysteine biosynthesis, serine => cysteine (M00021)
- Dissimilatory sulfate reduction, sulfate => H2S (M00596)
